# Pyruvate metabolism - Geobacter sulfurreducens PCA
KEGG pathway gsu00620
Organism: Geobacter sulfurreducens PCA (Prokaryotes > Bacteria > Thermodesulfobacteriota > Geobacter)
Projected from a reference pathway through KEGG orthologs, so not all of it need apply to this organism.
Class: Metabolism > Carbohydrate metabolism

Pyruvate oxidation, pyruvate => acetyl-CoA (module M00307, complete in this genome):
1. Pyruvate + Thiamin diphosphate => 2-(alpha-Hydroxyethyl)thiamine diphosphate. Pyruvate + Thiamin diphosphate <=> 2-(alpha-Hydroxyethyl)thiamine diphosphate + CO2 (R00014, EC 1.2.4.1). Catalysed by pyruvate dehydrogenase E1 component subunit alpha: pdhA (GSU2443), bkdA (GSU2654); pyruvate dehydrogenase E1 component subunit beta: pdhB (GSU2436), bkdB (GSU2655).
2. 2-(alpha-Hydroxyethyl)thiamine diphosphate + Enzyme N6-(lipoyl)lysine <=> [Dihydrolipoyllysine-residue acetyltransferase] S-acetyldihydrolipoyllysine + Thiamin diphosphate (R03270, EC 1.2.4.1). Catalysed by pyruvate dehydrogenase E1 component subunit alpha: pdhA, bkdA; pyruvate dehydrogenase E1 component subunit beta: pdhB, bkdB.
3. [Dihydrolipoyllysine-residue acetyltransferase] S-acetyldihydrolipoyllysine <=> Acetyl-CoA + Enzyme N6-(dihydrolipoyl)lysine. Acetyl-CoA + Enzyme N6-(dihydrolipoyl)lysine <=> CoA + [Dihydrolipoyllysine-residue acetyltransferase] S-acetyldihydrolipoyllysine (R02569, EC 2.3.1.12). Catalysed by pyruvate dehydrogenase E2 component (dihydrolipoyllysine-residue acetyltransferase): aceF (GSU2435), bkdF (GSU2656).
Alternative to steps 1-3: Pyruvate => Acetyl-CoA. Pyruvate + CoA + NAD+ <=> Acetyl-CoA + CO2 + NADH + H+ (R00209, EC 1.2.1.104). Catalysed by pyruvate dehydrogenase E1 component subunit alpha: pdhA, bkdA; pyruvate dehydrogenase E1 component subunit beta: pdhB, bkdB; dihydrolipoyl dehydrogenase: lpdA-1 (GSU2446), lpdA-2 (GSU2588); pyruvate dehydrogenase E2 component (dihydrolipoyllysine-residue acetyltransferase): aceF, bkdF. Alternatively: 2 Reduced ferredoxin + Acetyl-CoA + CO2 + 2 H+ <=> 2 Oxidized ferredoxin + Pyruvate + CoA (R01196, EC 1.2.7.1, 1.2.7.11). Catalysed by 2-oxoglutarate/2-oxoacid ferredoxin oxidoreductase subunit alpha: korA (GSU1468), vorA (GSU1861); 2-oxoglutarate/2-oxoacid ferredoxin oxidoreductase subunit beta: korB (GSU1469), vorB (GSU1860); pyruvate-ferredoxin/flavodoxin oxidoreductase: por (GSU0097). Alternatively: Pyruvate + CoA + Oxidized flavodoxin <=> Acetyl-CoA + CO2 + Reduced flavodoxin (R10866, EC 1.2.8.1). Catalysed by pyruvate-ferredoxin/flavodoxin oxidoreductase: por.
4. Enzyme N6-(dihydrolipoyl)lysine <=> Enzyme N6-(lipoyl)lysine. Enzyme N6-(dihydrolipoyl)lysine + NAD+ <=> Enzyme N6-(lipoyl)lysine + NADH + H+ (R07618, EC 1.8.1.4). Catalysed by dihydrolipoyl dehydrogenase: lpdA-1, lpdA-2.

Phosphate acetyltransferase-acetate kinase pathway, acetyl-CoA => acetate (module M00579, complete in this genome):
1. Acetyl-CoA <=> Acetyl phosphate. Acetyl-CoA + Orthophosphate <=> CoA + Acetyl phosphate (R00230, EC 2.3.1.8). Catalysed by phosphate acetyltransferase: pta (GSU2706).
2. Acetyl phosphate <=> Acetate. ATP + Acetate <=> ADP + Acetyl phosphate (R00315, EC 2.7.2.1). Catalysed by acetate kinase: ackA (GSU2707), GSU3448.

CAM (Crassulacean acid metabolism), light (module M00169, complete in this genome):
1. (S)-Malate <=> Pyruvate + CO2. (S)-Malate + NADP+ <=> Pyruvate + CO2 + NADPH + H+ (R00216, EC 1.1.1.40). Catalysed by malate dehydrogenase (oxaloacetate-decarboxylating)(NADP+): maeB (GSU1700).
2. Pyruvate <=> Phosphoenolpyruvate. ATP + Pyruvate + Orthophosphate <=> AMP + Phosphoenolpyruvate + Diphosphate (R00206, EC 2.7.9.1). Catalysed by pyruvate, orthophosphate dikinase: ppdK (GSU0580).

Further reactions:
Oxaloacetate <=> (S)-Malate. (S)-Malate + NAD+ <=> Oxaloacetate + NADH + H+ (R00342, EC 1.1.1.37). Catalysed by malate dehydrogenase: mdh (GSU1466).
Pyruvate <=> Phosphoenolpyruvate. ATP + Pyruvate + H2O <=> AMP + Phosphoenolpyruvate + Orthophosphate (R00199, EC 2.7.9.2). Catalysed by pyruvate, water dikinase: ppsA (GSU0803).
Phosphoenolpyruvate => Pyruvate. ATP + Pyruvate <=> ADP + Phosphoenolpyruvate (R00200, EC 2.7.1.40). Catalysed by pyruvate kinase: pyk (GSU3331).
Acetyl phosphate => Acetate. Acetyl phosphate + H2O <=> Acetate + Orthophosphate (R00317, EC 3.6.1.7). Catalysed by acylphosphatase: GSU0889.
Acetyl-CoA => (R)-2-Hydroxybutane-1,2,4-tricarboxylate. Acetyl-CoA + H2O + 2-Oxoglutarate <=> (R)-2-Hydroxybutane-1,2,4-tricarboxylate + CoA (R00271, EC 2.3.3.14). Catalysed by homocitrate synthase NifV: nifV (GSU0937).
(S)-Malate <=> Pyruvate. (S)-Malate + NAD+ <=> Pyruvate + CO2 + NADH + H+ (R00214, EC 1.1.1.38). Catalysed by malate dehydrogenase (oxaloacetate-decarboxylating): mleA (GSU2308).
Pyruvate => Oxaloacetate. ATP + Pyruvate + HCO3- <=> ADP + Orthophosphate + Oxaloacetate (R00344, EC 6.4.1.1). Catalysed by pyruvate carboxylase: pyc (GSU2428).
Acetyl-CoA => Malonyl-CoA. ATP + Acetyl-CoA + HCO3- <=> ADP + Orthophosphate + Malonyl-CoA (R00742, EC 6.4.1.2). Catalysed by acetyl-CoA carboxylase, biotin carboxylase subunit: accC (GSU2019); acetyl-CoA carboxylase carboxyl transferase subunit alpha: accA (GSU1402); acetyl-CoA carboxylase carboxyl transferase subunit beta: accD (GSU2370); acetyl-CoA carboxylase biotin carboxyl carrier protein: accB (GSU2020).
Acetyl-CoA => alpha-Isopropylmalate. alpha-Isopropylmalate + CoA <=> Acetyl-CoA + 3-Methyl-2-oxobutanoic acid + H2O (R01213, EC 2.3.3.13). Catalysed by 2-isopropylmalate synthase: leuA (GSU1906), cimA (GSU1798).
Phosphoenolpyruvate => Pyruvate. Nucleoside triphosphate + Pyruvate <=> NDP + Phosphoenolpyruvate (R02320, EC 2.7.1.40). Catalysed by pyruvate kinase: pyk.
Oxaloacetate <=> Phosphoenolpyruvate. GTP + Oxaloacetate <=> GDP + Phosphoenolpyruvate + CO2 (R00431, EC 4.1.1.32). Catalysed by phosphoenolpyruvate carboxykinase (GTP): pckA (GSU3385).
Oxaloacetate <=> Phosphoenolpyruvate. ITP + Oxaloacetate <=> IDP + Phosphoenolpyruvate + CO2 (R00726, EC 4.1.1.32). Catalysed by phosphoenolpyruvate carboxykinase (GTP): pckA.
(S)-Malate <=> Fumarate. (S)-Malate <=> Fumarate + H2O (R01082, EC 4.2.1.2). Catalysed by fumarate hydratase, class I: fumB (GSU0994).
(S)-Lactate <=> (R)-Lactate (R01450, EC 5.1.2.1). Catalysed by lactate racemase: GSU3295.
Ethanol <=> Acetaldehyde. Ethanol + NADP+ <=> Acetaldehyde + NADPH + H+ (R00746, EC 1.1.1.2). Catalysed by alcohol dehydrogenase (NADP+): mtd (GSU3125).
Ethanol <=> Acetaldehyde. Ethanol + NAD+ <=> Acetaldehyde + NADH + H+ (R00754, EC 1.1.1.1). Catalysed by alcohol dehydrogenase, propanol-preferring: GSU0573.
(R)-S-Lactoylglutathione => (R)-Lactate. (R)-S-Lactoylglutathione + H2O <=> Glutathione + (R)-Lactate (R01736, EC 3.1.2.6). Catalysed by hydroxyacylglutathione hydrolase: ycbL (GSU1123), GSU2309.

Compounds on the reference map, across all species:
Pyruvate; Acetyl-CoA; Acetate; Oxaloacetate; Succinate; Formate; Thiamin diphosphate; Phosphoenolpyruvate; Malonyl-CoA; Acetaldehyde; Fumarate; (S)-Malate; (S)-Lactate; Acetyl phosphate; (R)-Lactate; Acetoacetyl-CoA; (S)-Lactaldehyde; Ethanol; Methylglyoxal; (R)-Lactaldehyde; (R)-2-Hydroxybutane-1,2,4-tricarboxylate; (R)-2-Ethylmalate; alpha-Isopropylmalate; Acetylenedicarboxylate; (R)-S-Lactoylglutathione; 2-Hydroxyethylenedicarboxylate; 2-(alpha-Hydroxyethyl)thiamine diphosphate; Acetyl adenylate; 2-Propylmalate; Enzyme N6-(lipoyl)lysine; Enzyme N6-(dihydrolipoyl)lysine; [Dihydrolipoyllysine-residue acetyltransferase] S-acetyldihydrolipoyllysine

Modules complete in this genome:
Phosphate acetyltransferase-acetate kinase pathway, acetyl-CoA => acetate (M00579)
Pyruvate oxidation, pyruvate => acetyl-CoA (M00307)
CAM (Crassulacean acid metabolism), light (M00169)

Related pathways:
Glycolysis / Gluconeogenesis; Citrate cycle (TCA cycle); Fatty acid biosynthesis; Alanine, aspartate and glutamate metabolism; Glycine, serine and threonine metabolism; Valine, leucine and isoleucine biosynthesis; Lysine biosynthesis; Glyoxylate and dicarboxylate metabolism; Propanoate metabolism; Butanoate metabolism; Nicotinate and nicotinamide metabolism
